Pathway: Arginine and proline metabolism - Cercocebus atys (sooty mangabey)
KEGG pathway caty00330
Organism: Cercocebus atys (sooty mangabey) (Eukaryotes > Animals > Mammals > Primates)
Genes are placed on KEGG's reference pathway by orthology. The organism may not use every step.
Class: Metabolism > Amino acid metabolism

## Proline metabolism (module M00972, complete in this genome)
1) L-Ornithine <=> L-Glutamate 5-semialdehyde. L-Ornithine + 2-Oxoglutarate <=> L-Glutamate 5-semialdehyde + L-Glutamate (R00667, EC 2.6.1.13). Catalysed by ornithine--oxo-acid transaminase: OAT (105578012).
2) L-Glutamate 5-semialdehyde <=> (S)-1-Pyrroline-5-carboxylate. L-Glutamate 5-semialdehyde <=> (S)-1-Pyrroline-5-carboxylate + H2O (R03314). Non-enzymatic.
3) (S)-1-Pyrroline-5-carboxylate <=> L-Proline. L-Proline + NAD+ <=> (S)-1-Pyrroline-5-carboxylate + NADH + H+ (R01248, EC 1.5.1.2). Catalysed by pyrroline-5-carboxylate reductase: PYCR2 (105576935), PYCR3 (105581210), PYCR1 (105588579). Alternatively: L-Proline + NADP+ <=> (S)-1-Pyrroline-5-carboxylate + NADPH + H+ (R01251, EC 1.5.1.2). Catalysed by pyrroline-5-carboxylate reductase: PYCR2, PYCR3, PYCR1.
4) L-Proline => (S)-1-Pyrroline-5-carboxylate. L-Proline + Quinone <=> (S)-1-Pyrroline-5-carboxylate + Hydroquinone (R01253, EC 1.5.5.2). Catalysed by proline dehydrogenase: PRODH (105601312).

## Creatine pathway (module M00047, complete in this genome)
1) L-Arginine <=> Guanidinoacetate. L-Arginine + Glycine <=> L-Ornithine + Guanidinoacetate (R00565, EC 2.1.4.1). Catalysed by glycine amidinotransferase: GATM (105588183).
2) Guanidinoacetate => Creatine. S-Adenosyl-L-methionine + Guanidinoacetate <=> S-Adenosyl-L-homocysteine + Creatine (R01883, EC 2.1.1.2). Catalysed by guanidinoacetate N-methyltransferase: GAMT (105591715).
3) Creatine => Phosphocreatine. ATP + Creatine <=> ADP + Phosphocreatine (R01881, EC 2.7.3.2). Catalysed by creatine kinase: CKB (105596743), CKMT2 (105599138); creatine kinase M-type: CKM (105595142).
4) Phosphocreatine => Creatinine. Phosphocreatine <=> Creatinine + Orthophosphate (R07420). Non-enzymatic.

## Proline biosynthesis, glutamate => proline (module M00015, complete in this genome)
1) L-Glutamate => L-Glutamyl 5-phosphate. ATP + L-Glutamate <=> ADP + L-Glutamyl 5-phosphate (R00239, EC 2.7.2.11). Catalysed by delta-1-pyrroline-5-carboxylate synthetase: ALDH18A1 (105581757).
2) L-Glutamyl 5-phosphate => L-Glutamate 5-semialdehyde. L-Glutamate 5-semialdehyde + Orthophosphate + NADP+ <=> L-Glutamyl 5-phosphate + NADPH + H+ (R03313, EC 1.2.1.41). Catalysed by delta-1-pyrroline-5-carboxylate synthetase: ALDH18A1.
3) L-Glutamate 5-semialdehyde <=> (S)-1-Pyrroline-5-carboxylate. L-Glutamate 5-semialdehyde <=> (S)-1-Pyrroline-5-carboxylate + H2O (R03314). Non-enzymatic.
4) (S)-1-Pyrroline-5-carboxylate <=> L-Proline. Reaction R01251 (PYCR2, PYCR3, PYCR1), as in step 3 of module M00972.

## Polyamine biosynthesis, arginine => ornithine => putrescine (module M00134, complete in this genome)
1) L-Arginine => L-Ornithine. L-Arginine + H2O <=> L-Ornithine + Urea (R00551, EC 3.5.3.1). Catalysed by arginase: ARG2 (105582865), ARG1 (105600460).
2) L-Ornithine => Putrescine. L-Ornithine <=> Putrescine + CO2 (R00670, EC 4.1.1.17). Catalysed by ornithine decarboxylase: 105576456, ODC1 (105578635), 105595100.

## GABA biosynthesis, eukaryotes, putrescine => GABA (module M00135, complete in this genome)
1) Putrescine => N-Acetylputrescine. Reaction R01156. No gene is listed for this step.
2) N-Acetylputrescine => N4-Acetylaminobutanal. N-Acetylputrescine + H2O + Oxygen <=> N4-Acetylaminobutanal + Ammonia + Hydrogen peroxide (R04025, EC 1.4.3.4). Catalysed by monoamine oxidase: MAOB (105590551), 105590553.
3) N4-Acetylaminobutanal => 4-Acetamidobutanoate. N4-Acetylaminobutanal + NAD+ + H2O <=> 4-Acetamidobutanoate + NADH + H+ (R05050, EC 1.2.1.3). Catalysed by aldehyde dehydrogenase (NAD+): ALDH2 (105573170), ALDH1B1 (105593068), ALDH3A2 (105593727), ALDH16A1 (105595288); aldehyde dehydrogenase family 9 member A1: ALDH9A1 (105598281); aldehyde dehydrogenase family 7 member A1: ALDH7A1 (105599693).
4) 4-Acetamidobutanoate => 4-Aminobutanoate. Reaction R01987. No gene is listed for this step.

## Polyamine biosynthesis, arginine => agmatine => putrescine => spermidine (module M00133, partly present)
1) L-Arginine => Agmatine. L-Arginine <=> Agmatine + CO2 (R00566, EC 4.1.1.19). Catalysed by arginine decarboxylase: AZIN2 (105594804).
2) Agmatine => Putrescine. Reaction R01157. No gene is listed for this step.
3) New starting compound: S-Adenosyl-L-methionine => S-Adenosylmethioninamine. S-Adenosyl-L-methionine + H+ <=> S-Adenosylmethioninamine + CO2 (R00178, EC 4.1.1.50). Catalysed by S-adenosylmethionine decarboxylase: AMD1 (105581372).
4) S-Adenosylmethioninamine + Putrescine => Spermidine. S-Adenosylmethioninamine + Putrescine <=> 5'-Methylthioadenosine + Spermidine (R01920, EC 2.5.1.16). Catalysed by spermidine synthase: SRM (105580872).

## Further reactions
L-Glutamate 5-semialdehyde => L-Glutamate. L-Glutamate 5-semialdehyde + NADP+ + H2O <=> L-Glutamate + NADPH + H+ (R13148, EC 1.2.1.88). Catalysed by 1-pyrroline-5-carboxylate dehydrogenase: ALDH4A1 (105597650).
L-Arginine => N(omega)-Hydroxyarginine. L-Arginine + Oxygen + NADPH + H+ <=> N(omega)-Hydroxyarginine + NADP+ + H2O (R00558, EC 1.14.13.39). Catalysed by nitric-oxide synthase, brain: NOS1 (105592744); nitric-oxide synthase, inducible: NOS2 (105591502); nitric-oxide synthase, endothelial: NOS3 (105584734).
N(omega)-Hydroxyarginine => Nitric oxide. NADPH + 2 N(omega)-Hydroxyarginine + 2 Oxygen + H+ <=> NADP+ + 2 Nitric oxide + 2 L-Citrulline + 2 H2O (R00111, EC 1.14.13.39). Catalysed by nitric-oxide synthase, brain: NOS1; nitric-oxide synthase, inducible: NOS2; nitric-oxide synthase, endothelial: NOS3.
4-Guanidinobutanoate <=> 4-Aminobutanoate. 4-Guanidinobutanoate + H2O <=> 4-Aminobutanoate + Urea (R01990, EC 3.5.3.7). Catalysed by taurocyamine/4-guanidinobutanoate/3-guanidinopropanoate hydrolase: AGMAT (105599421).
4-Aminobutanoate => 4-Guanidinobutanoate. L-Arginine + 4-Aminobutanoate <=> L-Ornithine + 4-Guanidinobutanoate (R01989, EC 2.1.4.1). Catalysed by glycine amidinotransferase: GATM.
4-Aminobutanoate <=> Homocarnosine. ATP + L-Histidine + 4-Aminobutanoate <=> ADP + Orthophosphate + Homocarnosine (R01991, EC 6.3.2.11). Catalysed by carnosine synthase: CARNS1 (105577355).
4-Aminobutanoate => Homocarnosine. Homocarnosine + H2O <=> 4-Aminobutanoate + L-Histidine (R01992, EC 3.4.13.18, 3.4.13.20). Catalysed by beta-Ala-His dipeptidase: CNDP1 (105596474); cytosolic nonspecific dipeptidase: CNDP2 (105596473).
Putrescine => 4-Aminobutyraldehyde. Putrescine + Oxygen + H2O <=> 4-Aminobutyraldehyde + Ammonia + Hydrogen peroxide (R01151, EC 1.4.3.22). Catalysed by diamine oxidase: AOC1 (105584732).
4-Aminobutyraldehyde => 4-Aminobutanoate. 4-Aminobutyraldehyde + NADP+ + H2O <=> 4-Aminobutanoate + NADPH + H+ (R01986, EC 1.2.1.3). Catalysed by aldehyde dehydrogenase (NAD+): ALDH2, ALDH1B1, ALDH3A2, ALDH16A1; aldehyde dehydrogenase family 9 member A1: ALDH9A1; aldehyde dehydrogenase family 7 member A1: ALDH7A1.
4-Aminobutyraldehyde => 4-Aminobutanoate. 4-Aminobutyraldehyde + NAD+ + H2O <=> 4-Aminobutanoate + NADH + H+ (R02549, EC 1.2.1.3). Catalysed by aldehyde dehydrogenase (NAD+): ALDH2, ALDH1B1, ALDH3A2, ALDH16A1; aldehyde dehydrogenase family 9 member A1: ALDH9A1; aldehyde dehydrogenase family 7 member A1: ALDH7A1.
Putrescine => N-Acetylputrescine. Acetyl-CoA + Putrescine <=> CoA + N-Acetylputrescine (R01154, EC 2.3.1.57). Catalysed by diamine N-acetyltransferase: SAT1 (105574619), SAT2 (105582256).
S-Adenosylmethioninamine + Spermidine => Spermine. S-Adenosylmethioninamine + Spermidine <=> 5'-Methylthioadenosine + Spermine (R02869, EC 2.5.1.22). Catalysed by spermine synthase: SMS (105574631).
Spermine => Spermidine. Spermine + Oxygen + H2O <=> Spermidine + 3-Aminopropanal + Hydrogen peroxide (R09076, EC 1.5.3.16). Catalysed by spermine oxidase: SMOX (105582126).
L-Glutamate 5-semialdehyde => L-Glutamate. L-Glutamate 5-semialdehyde + NAD+ + H2O <=> L-Glutamate + NADH + H+ (R00245, EC 1.2.1.88). Catalysed by 1-pyrroline-5-carboxylate dehydrogenase: ALDH4A1.
(S)-1-Pyrroline-5-carboxylate => L-Glutamate. (S)-1-Pyrroline-5-carboxylate + NAD+ + 2 H2O <=> L-Glutamate + NADH + H+ (R00707, EC 1.2.1.88). Catalysed by 1-pyrroline-5-carboxylate dehydrogenase: ALDH4A1.
L-Proline => Hydroxyproline. L-Proline + 2-Oxoglutarate + Oxygen <=> Hydroxyproline + Succinate + CO2 (R01252, EC 1.14.11.2). Catalysed by prolyl 4-hydroxylase: P4HA3 (105578755), P4HA1 (105597316), P4HA2 (105599731).
Hydroxyproline => L-1-Pyrroline-3-hydroxy-5-carboxylate. Hydroxyproline + Quinone <=> L-1-Pyrroline-3-hydroxy-5-carboxylate + Hydroquinone (R03295, EC 1.5.5.3). Catalysed by hydroxyproline dehydrogenase: PRODH2 (105578193).
L-1-Pyrroline-3-hydroxy-5-carboxylate => Hydroxyproline. Hydroxyproline + NAD+ <=> L-1-Pyrroline-3-hydroxy-5-carboxylate + NADH + H+ (R03291, EC 1.5.1.2). Catalysed by pyrroline-5-carboxylate reductase: PYCR2, PYCR3, PYCR1.
L-1-Pyrroline-3-hydroxy-5-carboxylate => Hydroxyproline. Hydroxyproline + NADP+ <=> L-1-Pyrroline-3-hydroxy-5-carboxylate + NADPH + H+ (R03293, EC 1.5.1.2). Catalysed by pyrroline-5-carboxylate reductase: PYCR2, PYCR3, PYCR1.
L-4-Hydroxyglutamate semialdehyde => L-erythro-4-Hydroxyglutamate. L-erythro-4-Hydroxyglutamate + NADH + H+ <=> L-4-Hydroxyglutamate semialdehyde + NAD+ + H2O (R05051, EC 1.2.1.88). Catalysed by 1-pyrroline-5-carboxylate dehydrogenase: ALDH4A1.
L-erythro-4-Hydroxyglutamate => (4R)-4-Hydroxy-2-oxoglutarate. L-erythro-4-Hydroxyglutamate + 2-Oxoglutarate <=> (4R)-4-Hydroxy-2-oxoglutarate + L-Glutamate (R05052, EC 2.6.1.1). Catalysed by aspartate aminotransferase, cytoplasmic: GOT1 (105581817), GOT1L1 (105590786); aspartate aminotransferase, mitochondrial: GOT2 (105587672).
(4R)-4-Hydroxy-2-oxoglutarate => Glyoxylate + Pyruvate. (4R)-4-Hydroxy-2-oxoglutarate <=> Pyruvate + Glyoxylate (R00471, EC 4.1.3.16). Catalysed by 4-hydroxy-2-oxoglutarate aldolase: HOGA1 (105581795).
L-1-Pyrroline-3-hydroxy-5-carboxylate => L-erythro-4-Hydroxyglutamate. L-1-Pyrroline-3-hydroxy-5-carboxylate + NAD+ + 2 H2O <=> L-erythro-4-Hydroxyglutamate + NADH + H+ (R04444, EC 1.2.1.88). Catalysed by 1-pyrroline-5-carboxylate dehydrogenase: ALDH4A1.
L-1-Pyrroline-3-hydroxy-5-carboxylate => L-erythro-4-Hydroxyglutamate. L-1-Pyrroline-3-hydroxy-5-carboxylate + NADP+ + 2 H2O <=> L-erythro-4-Hydroxyglutamate + NADPH + H+ (R04445, EC 1.2.1.88). Catalysed by 1-pyrroline-5-carboxylate dehydrogenase: ALDH4A1.
D-Proline => 1-Pyrroline-2-carboxylate. D-Proline + Oxygen <=> 1-Pyrroline-2-carboxylate + Hydrogen peroxide (R02894, EC 1.4.3.3). Catalysed by D-amino-acid oxidase: DAO (105573229).
Peptide => L-Proline. Peptide + H2O <=> L-Proline + Peptide (R00135, EC 3.4.11.5). Catalysed by cytosol aminopeptidase: LAP3 (105579019).
trans-3-Hydroxy-L-proline => 1-Pyrroline-2-carboxylate. trans-3-Hydroxy-L-proline <=> 1-Pyrroline-2-carboxylate + H2O (R04374, EC 4.2.1.77). Catalysed by trans-L-3-hydroxyproline dehydratase: L3HYPDH (105586695).

## Compounds on the reference map, across all species
Peptide; S-Adenosyl-L-methionine; Pyruvate; L-Glutamate; Glyoxylate; L-Arginine; L-Ornithine; Urea; Putrescine; L-Proline; Agmatine; Sarcosine; p-Coumaroyl-CoA; Creatine; Spermidine; 4-Aminobutanoate; Feruloyl-CoA; 5-Aminopentanoate; N-Carbamoylputrescine; L-Aspartate 4-semialdehyde; Nitric oxide; 4-Aminobutyraldehyde; Guanidinoacetate; Spermine; D-Proline; Creatinine; Homocarnosine; 1,3-Diaminopropane; 4-Guanidinobutanoate; N-Carbamoylsarcosine; 5-Amino-2-oxopentanoic acid; S-Adenosylmethioninamine; Hydroxyproline; L-Glutamate 5-semialdehyde; N-Acetyl-L-glutamate 5-semialdehyde; Nopaline; Phosphocreatine; N-Methylhydantoin; 4-Guanidinobutanal; N-Acetylputrescine; 4-Acetamidobutanoate; 4-Guanidinobutanamide; Phosphoguanidinoacetate; L-Glutamyl 5-phosphate; N2-Succinyl-L-arginine; Norspermidine; N2-Succinyl-L-ornithine; 1-Pyrroline-2-carboxylate; 5-Guanidino-2-oxopentanoate; (S)-1-Pyrroline-5-carboxylate; Octopine; L-1-Pyrroline-3-hydroxy-5-carboxylate; trans-3-Hydroxy-L-proline; N-Succinyl-L-glutamate; N-Succinyl-L-glutamate 5-semialdehyde; N(omega)-Hydroxyarginine; N4-Acetylaminobutanal; L-4-Hydroxyglutamate semialdehyde; L-Arginine phosphate; (4R)-4-Hydroxy-2-oxoglutarate; L-erythro-4-Hydroxyglutamate; Feruloylputrescine; gamma-L-Glutamylputrescine; gamma-Glutamyl-gamma-aminobutyraldehyde; 4-(L-gamma-Glutamylamino)butanoate; Carboxyspermidine; Carboxynorspermidine; p-Coumaroylputrescine; cis-3-Hydroxy-L-proline; N1-(3-Aminopropyl)agmatine; N1-[(S)-3-amino-3-carboxypropyl]agmatine

## Modules complete in this genome
Polyamine biosynthesis, arginine => ornithine => putrescine (M00134)
GABA biosynthesis, eukaryotes, putrescine => GABA (M00135)
Creatine pathway (M00047)
Proline biosynthesis, glutamate => proline (M00015)
Proline degradation, proline => glutamate (M00970)
Proline metabolism (M00972)

## Related pathways
Citrate cycle (TCA cycle); Arginine biosynthesis; Alanine, aspartate and glutamate metabolism; Glycine, serine and threonine metabolism; Cysteine and methionine metabolism; Lysine degradation; beta-Alanine metabolism; D-Amino acid metabolism; Glutathione metabolism; Glyoxylate and dicarboxylate metabolism; Butanoate metabolism; Pantothenate and CoA biosynthesis
